Regulon: Medtr8g102240 targets
Species: Medicago truncatula
Database: PlantRegMap
Method: promoter motif matches that lie in conserved elements or pass the FunTFBS conservation filter

Targets with a functional binding site (FunTFBS) (31):
Medtr1g075420, Medtr1g101030, Medtr1g104520, Medtr1g105305, Medtr2g011730, Medtr2g032660, Medtr2g033670, Medtr2g072180, Medtr2g081300, Medtr3g028060, Medtr3g074830, Medtr3g085590, Medtr3g088765, Medtr3g093470, Medtr3g107713, Medtr4g021785, Medtr4g082050, Medtr4g094302, Medtr4g124000, Medtr5g061610, Medtr5g071810, Medtr5g071833, Medtr5g091220, Medtr7g028468, Medtr7g076680,
Medtr7g083750, Medtr7g109800, Medtr7g114260, Medtr8g064700, Medtr8g067440, Medtr8g469700

Targets with a motif in a conserved element (173):
Medtr0001s0100, Medtr0009s0230, Medtr0011s0330, Medtr0021s0190, Medtr0021s0200, Medtr0045s0160, Medtr0055s0130, Medtr0094s0110, Medtr0137s0080, Medtr0260s0030, Medtr1g011630, Medtr1g019660, Medtr1g034390, Medtr1g038390, Medtr1g050442, Medtr1g054855, Medtr1g067530, Medtr1g069290, Medtr1g070265, Medtr1g070970, Medtr1g083860, Medtr1g086310, Medtr1g089180, Medtr1g089280, Medtr1g090707,
Medtr1g090833, Medtr1g094930, Medtr1g098390, Medtr1g099390, Medtr1g105360, Medtr1g108790, Medtr1g110740, Medtr1g110870, Medtr2g013655, Medtr2g016630, Medtr2g017885, Medtr2g020335, Medtr2g029230, Medtr2g034880, Medtr2g041480, Medtr2g041500, Medtr2g048390, Medtr2g056040, Medtr2g073260, Medtr2g080030, Medtr2g081350, Medtr2g081440, Medtr2g086790, Medtr2g086970, Medtr2g089755,
Medtr2g090860, Medtr2g100250, Medtr2g104220, Medtr2g104410, Medtr2g437500, Medtr3g007440, Medtr3g009200, Medtr3g026785, Medtr3g034410, Medtr3g035733, Medtr3g064097, Medtr3g071450, Medtr3g073550, Medtr3g077120, Medtr3g085940, Medtr3g089045, Medtr3g092640, Medtr3g095040, Medtr3g099767, Medtr3g106850, Medtr3g109340, Medtr3g113210, Medtr3g438040, Medtr3g498845, Medtr4g008010,
Medtr4g008860, Medtr4g015600, Medtr4g023560, Medtr4g059520, Medtr4g061130, Medtr4g068820, Medtr4g069390, Medtr4g076140, Medtr4g079210, Medtr4g084970, Medtr4g085970, Medtr4g088885, Medtr4g089115, Medtr4g094805, Medtr4g094872, Medtr4g102220, Medtr4g102810, Medtr4g107840, Medtr4g113600, Medtr4g119860, Medtr4g121470, Medtr4g123543, Medtr4g125490, Medtr4g129760, Medtr4g129780,
Medtr4g133615, Medtr4g451265, Medtr4g459420, Medtr5g008460, Medtr5g010650, Medtr5g010890, Medtr5g013780, Medtr5g023200, Medtr5g024977, Medtr5g025390, Medtr5g027970, Medtr5g040890, Medtr5g042180, Medtr5g043215, Medtr5g066550, Medtr5g079575, Medtr5g081100, Medtr5g088767, Medtr5g090760, Medtr5g091760, Medtr5g093270, Medtr5g094160, Medtr5g098300, Medtr6g013530, Medtr6g027990,
Medtr6g033000, Medtr6g043040, Medtr6g044340, Medtr6g044350, Medtr6g044430, Medtr6g044440, Medtr6g044500, Medtr6g044510, Medtr6g060660, Medtr6g061710, Medtr7g009440, Medtr7g011520, Medtr7g018500, Medtr7g052160, Medtr7g056350, Medtr7g058900, Medtr7g062430, Medtr7g082090, Medtr7g087170, Medtr7g087510, Medtr7g088150, Medtr7g091390, Medtr7g092100, Medtr7g101170, Medtr7g106090,
Medtr7g106860, Medtr7g108500, Medtr7g111330, Medtr7g117160, Medtr7g461410, Medtr8g013950, Medtr8g015920, Medtr8g023610, Medtr8g027375, Medtr8g027970, Medtr8g064690, Medtr8g074590, Medtr8g074630, Medtr8g080650, Medtr8g088120, Medtr8g088150, Medtr8g088160, Medtr8g091360, Medtr8g096160, Medtr8g098915, Medtr8g098970, Medtr8g104990, Medtr8g447010
